Organism: Actinomadura decatromicini. Proteins placed by automatic annotation (unreviewed entries).

Sub-pathway: S-adenosyl-L-methionine from L-methionine
Step 1 of 1: methionine adenosyltransferase (EC 2.5.1.6). Genes: metK (FXF68_19690, A0A5D3FIS1)
  L-methionine + ATP + H2O = S-adenosyl-L-methionine + phosphate + diphosphate [RHEA:21080]

Pathway: S-adenosyl-L-methionine biosynthesis (amino-acid biosynthesis) in Actinomadura decatromicini.
